EMBL GEMs Mycoplasma testudinis ATCC 43263: Inorganic Ion Transport and Metabolism
Organism: Mycoplasma testudinis ATCC 43263
5 reactions and 4 genes.
The model file names no subsystems; reactions are grouped by the subsystem or pathway that their identifiers have in BiGG, VMH, KEGG or MetaCyc, so a group may be only a fragment of its pathway.

- Hydrogen sulfide + 2 O2 -> 2 H+ + Sulfate in the cytosol. Hydrogen sulfide oxidation, no gene assigned.
- ATP [cytosol] + H2O [cytosol] + Potassium [periplasm] -> ADP [cytosol] + H+ [cytosol] + Potassium [cytosol] + Phosphate [cytosol]. Potassium ABC transporter (periplasm) (EC 3.6.3.12), encoded by WP_027119664.1 and WP_084266108.1 and WP_084266109.1.
- ATP [cytosol] + H2O [cytosol] + Magnesium [periplasm] -> ADP [cytosol] + H+ [cytosol] + Magnesium [cytosol] + Phosphate [cytosol]. Magnesium (Mg+2) ABC transporter (ubtake, periplasm) (EC 3.6.3.2), encoded by WP_036499157.1.
- Ammonium [periplasm] <-> Ammonium [cytosol]. Ammonia reversible transport (periplasm), spontaneous (no gene).
- H+ [periplasm] + Phosphate [periplasm] <-> H+ [cytosol] + Phosphate [cytosol]. Phosphate reversible transport via symport (periplasm), no gene assigned.

Genes: WP_027119664.1, WP_084266108.1, WP_084266109.1, WP_036499157.1